# Exopolysaccharide biosynthesis - Cronobacter muytjensii
KEGG pathway cmw00543
Organism: Cronobacter muytjensii (Prokaryotes > Bacteria > Enterobacteria > Cronobacter)
The steps and any description are KEGG's general ones. This genome's genes are matched to them by orthology.
Class: Metabolism > Glycan biosynthesis and metabolism

Genes
  AFK63_05430: UDP-glucose lipid carrier transferase [K03606; EC 2.7.8.31]
  AFK63_05415: glycosyl transferase [K03208]
  AFK63_05395: acyl transferase [K03818; EC 2.3.1.-]
  AFK63_05390: colanic acid biosynthesis glycosyl transferase [K13683; EC 2.4.-.-]
  AFK63_05380: glycosyl transferase [K13684; EC 2.4.-.-]
  AFK63_05375: acyl transferase [K03819; EC 2.3.1.-]
  AFK63_05370: glycosyl transferase [K25875]
  AFK63_05445: colanic acid biosynthesis protein [K16703; EC 2.4.-.-]
  AFK63_05440: colanic acid biosynthesis protein [K16710]
  AFK63_17380: UDP-phosphate N-acetylglucosaminyl 1-phosphate transferase [K02851; EC 2.7.8.33, 2.7.8.35]
  AFK63_17325: UDP-N-acetyl-D-mannosaminuronic acid transferase [K02852; EC 2.4.1.180]
  AFK63_17335: 4-alpha-L-fucosyltransferase [K12582; EC 2.4.1.325]
  cysE (AFK63_19040): serine acetyltransferase [K00640; EC 2.3.1.30]
